# Aminoacyl-tRNA biosynthesis - Acidianus brierleyi
KEGG pathway abri00970
Organism: Acidianus brierleyi (Prokaryotes > Archaea > Thermoproteota > Acidianus)
The steps and any description are KEGG's general ones. This genome's genes are matched to them by orthology.
Only part of this genome's gene assignments is listed here.
Class: Genetic Information Processing > Translation

Reactions
* L-Aspartate => L-Aspartyl-tRNA(Asn). ATP + L-Aspartate + tRNA(Asn) <=> AMP + Diphosphate + L-Aspartyl-tRNA(Asn) (R03647, EC 6.1.1.23). Catalysed by nondiscriminating aspartyl-tRNA synthetase: aspS (DFR85_06665).
* L-Asparaginyl-tRNA(Asn) => L-Aspartyl-tRNA(Asn). L-Asparaginyl-tRNA(Asn) + L-Glutamate + Orthophosphate + ADP <=> L-Aspartyl-tRNA(Asn) + L-Glutamine + ATP + H2O (R04212, EC 6.3.5.6). Catalysed by aspartyl-tRNA(Asn)/glutamyl-tRNA(Gln) amidotransferase subunit B: gatB (DFR85_07695); aspartyl-tRNA(Asn)/glutamyl-tRNA(Gln) amidotransferase subunit C: gatC (DFR85_10840).
* Glutaminyl-tRNA => L-Glutamyl-tRNA(Gln). Glutaminyl-tRNA + L-Glutamate + Orthophosphate + ADP <=> L-Glutamyl-tRNA(Gln) + L-Glutamine + ATP + H2O (R03905, EC 6.3.5.7). Catalysed by aspartyl-tRNA(Asn)/glutamyl-tRNA(Gln) amidotransferase subunit B: gatB; aspartyl-tRNA(Asn)/glutamyl-tRNA(Gln) amidotransferase subunit C: gatC; glutamyl-tRNA(Gln) amidotransferase subunit E: gatE (DFR85_10735); glutamyl-tRNA(Gln) amidotransferase subunit D: gatD (DFR85_10740).
* Glycine => Glycyl-tRNA(Gly). ATP + Glycine + tRNA(Gly) <=> AMP + Diphosphate + Glycyl-tRNA(Gly) (R03654, EC 6.1.1.14). Catalysed by glycyl-tRNA synthetase: DFR85_08085.
* L-Isoleucine => L-Isoleucyl-tRNA(Ile). ATP + L-Isoleucine + tRNA(Ile) <=> AMP + Diphosphate + L-Isoleucyl-tRNA(Ile) (R03656, EC 6.1.1.5). Catalysed by isoleucyl-tRNA synthetase: DFR85_07115.
* L-Leucine => L-Leucyl-tRNA. ATP + L-Leucine + tRNA(Leu) <=> AMP + Diphosphate + L-Leucyl-tRNA (R03657, EC 6.1.1.4). Catalysed by leucyl-tRNA synthetase: leuS (DFR85_01690), leuS (DFR85_09470).
* L-Lysine => L-Lysyl-tRNA. ATP + L-Lysine + tRNA(Lys) <=> AMP + Diphosphate + L-Lysyl-tRNA (R03658, EC 6.1.1.6). Catalysed by lysyl-tRNA synthetase, class II: lysS (DFR85_08810).
* L-Methionine => L-Methionyl-tRNA. ATP + L-Methionine + tRNA(Met) <=> AMP + Diphosphate + L-Methionyl-tRNA (R03659, EC 6.1.1.10). Catalysed by methionyl-tRNA synthetase: DFR85_09615.
* L-Proline => L-Prolyl-tRNA(Pro). ATP + L-Proline + tRNA(Pro) <=> AMP + Diphosphate + L-Prolyl-tRNA(Pro) (R03661, EC 6.1.1.15). Catalysed by prolyl-tRNA synthetase: DFR85_09570.
* L-Serine => L-Seryl-tRNA(Ser). ATP + L-Serine + tRNA(Ser) <=> AMP + Diphosphate + L-Seryl-tRNA(Ser) (R03662, EC 6.1.1.11). Catalysed by seryl-tRNA synthetase: serS (DFR85_09415).
* L-Aspartate => L-Aspartyl-tRNA(Asp). tRNA(Asp) + L-Aspartate + ATP <=> L-Aspartyl-tRNA(Asp) + Diphosphate + AMP (R05577, EC 6.1.1.23). Catalysed by nondiscriminating aspartyl-tRNA synthetase: aspS.
* L-Serine => L-Seryl-tRNA(Sec). ATP + L-Serine + tRNA(Sec) <=> AMP + Diphosphate + L-Seryl-tRNA(Sec) (R08218, EC 6.1.1.11). Catalysed by seryl-tRNA synthetase: serS.

Other genes on the map
* DFR85_07805: tRNA-Asp [K14221]
* DFR85_06945: tRNA-Phe [K14231]
